A KEGG organism pathway
Organism: Mycolicibacterium phocaicum (Prokaryotes > Bacteria > Actinomycetota > Mycolicibacterium)
Genes are placed on KEGG's reference pathway by orthology. The organism may not use every step.

## Reactions
- 3-Hydroxy-3-(4-methylpent-3-en-1-yl)glutaryl-CoA => 7-Methyl-3-oxo-6-octenoyl-CoA. 3-Hydroxy-3-(4-methylpent-3-en-1-yl)glutaryl-CoA <=> 7-Methyl-3-oxo-6-octenoyl-CoA + Acetate (R08090, EC 4.1.3.4). Catalysed by hydroxymethylglutaryl-CoA lyase: MPHO_56620.
- 7-Methyl-3-oxo-6-octenoyl-CoA => 5-Methylhex-4-enoyl-CoA. 7-Methyl-3-oxo-6-octenoyl-CoA + CoA <=> 5-Methylhex-4-enoyl-CoA + Acetyl-CoA (R08091, EC 2.3.1.16). Catalysed by acetyl-CoA acyltransferase: MPHO_10560, MPHO_21680, MPHO_25540, ltp1 (MPHO_26560), MPHO_13310.
- (2E)-5-Methylhexa-2,4-dienoyl-CoA => 3-Hydroxy-5-methylhex-4-enoyl-CoA. (2E)-5-Methylhexa-2,4-dienoyl-CoA + H2O <=> 3-Hydroxy-5-methylhex-4-enoyl-CoA (R08093, EC 4.2.1.17). Catalysed by enoyl-CoA hydratase: MPHO_26440, MPHO_21170, MPHO_09290, MPHO_01750; 3-hydroxyacyl-CoA dehydrogenase / enoyl-CoA hydratase / 3-hydroxybutyryl-CoA epimerase: MPHO_29940.
- 3-Hydroxy-5-methylhex-4-enoyl-CoA => 5-Methyl-3-oxo-4-hexenoyl-CoA. 3-Hydroxy-5-methylhex-4-enoyl-CoA + NAD+ <=> 5-Methyl-3-oxo-4-hexenoyl-CoA + NADH + H+ (R08094, EC 1.1.1.35). Catalysed by 3-hydroxyacyl-CoA dehydrogenase / enoyl-CoA hydratase / 3-hydroxybutyryl-CoA epimerase: MPHO_29940.
- 5-Methyl-3-oxo-4-hexenoyl-CoA => 3-Methylcrotonyl-CoA. 5-Methyl-3-oxo-4-hexenoyl-CoA + CoA <=> 3-Methylcrotonyl-CoA + Acetyl-CoA (R08095, EC 2.3.1.16). Catalysed by acetyl-CoA acyltransferase: MPHO_10560, MPHO_21680, MPHO_25540, ltp1, MPHO_13310.
- cis-2-Methyl-5-isopropylhexa-2,5-dienoyl-CoA => 3-Hydroxy-2,6-dimethyl-5-methylene-heptanoyl-CoA. cis-2-Methyl-5-isopropylhexa-2,5-dienoyl-CoA + H2O <=> 3-Hydroxy-2,6-dimethyl-5-methylene-heptanoyl-CoA (R06411, EC 4.2.1.17). Catalysed by enoyl-CoA hydratase: MPHO_26440, MPHO_21170, MPHO_09290, MPHO_01750; 3-hydroxyacyl-CoA dehydrogenase / enoyl-CoA hydratase / 3-hydroxybutyryl-CoA epimerase: MPHO_29940.
- trans-2-Methyl-5-isopropylhexa-2,5-dienoyl-CoA => 3-Hydroxy-2,6-dimethyl-5-methylene-heptanoyl-CoA. trans-2-Methyl-5-isopropylhexa-2,5-dienoyl-CoA + H2O <=> 3-Hydroxy-2,6-dimethyl-5-methylene-heptanoyl-CoA (R06412, EC 4.2.1.17). Catalysed by enoyl-CoA hydratase: MPHO_26440, MPHO_21170, MPHO_09290, MPHO_01750; 3-hydroxyacyl-CoA dehydrogenase / enoyl-CoA hydratase / 3-hydroxybutyryl-CoA epimerase: MPHO_29940.
- Links (R)-(+)-Citronellal and Citronellate. (R)-(+)-Citronellal + NAD+ + H2O <=> Citronellate + NADH + H+ (R08087, EC 1.2.1.-). Catalysed by citronellol/citronellal dehydrogenase: MPHO_54790.
- Links (S)-(-)-Citronellal and Citronellate. (S)-(-)-Citronellal + NAD+ + H2O <=> Citronellate + NADH + H+ (R08096, EC 1.2.1.-). Catalysed by citronellol/citronellal dehydrogenase: MPHO_54790.
- Links beta-Citronellol and (R)-(+)-Citronellal. beta-Citronellol + NAD+ <=> (R)-(+)-Citronellal + NADH + H+ (R10125, EC 1.1.1.-). Catalysed by citronellol/citronellal dehydrogenase: MPHO_54790.
- Links (-)-Citronellol and (S)-(-)-Citronellal. (-)-Citronellol + NAD+ <=> (S)-(-)-Citronellal + NADH + H+ (R10126, EC 1.1.1.-). Catalysed by citronellol/citronellal dehydrogenase: MPHO_54790.

Name of this pathway: Pinene, camphor and geraniol degradation - Mycolicibacterium phocaicum
KEGG pathway mphu00907
Class: Metabolism > Metabolism of terpenoids and polyketides
